# Propanoate metabolism - Mycobacterium kiyosense
KEGG pathway mky00640
Organism: Mycobacterium kiyosense (Prokaryotes > Bacteria > Actinomycetota > Mycobacterium)
Projected from a reference pathway through KEGG orthologs, so not all of it need apply to this organism.
Class: Metabolism > Carbohydrate metabolism

[Propanoyl-CoA metabolism, propanoyl-CoA => succinyl-CoA (module M00741, complete in this genome)]
Step 1: Propanoyl-CoA => (S)-Methylmalonyl-CoA. ATP + Propanoyl-CoA + HCO3- <=> ADP + Orthophosphate + (S)-Methylmalonyl-CoA (R01859, EC 6.4.1.3). Catalysed by acetyl-CoA/propionyl-CoA/long-chain acyl-CoA carboxylase, biotin carboxylase, biotin carboxyl carrier protein: IWGMT90018_12890; acetyl-CoA/propionyl-CoA carboxylase carboxyl transferase subunit: accD6 (IWGMT90018_24100); acyl-CoA carboxylase epsilon subunit: IWGMT90018_12930.
Step 2: (S)-Methylmalonyl-CoA <=> (R)-Methylmalonyl-CoA. (R)-Methylmalonyl-CoA <=> (S)-Methylmalonyl-CoA (R02765, EC 5.1.99.1). Catalysed by methylmalonyl-CoA/ethylmalonyl-CoA epimerase: IWGMT90018_42530.
Step 3: (R)-Methylmalonyl-CoA <=> Succinyl-CoA (R00833, EC 5.4.99.2). Catalysed by methylmalonyl-CoA mutase: mutB (IWGMT90018_34720), mutA (IWGMT90018_34730); methylmalonyl-CoA mutase, N-terminal domain: IWGMT90018_55200; methylmalonyl-CoA mutase, C-terminal domain: IWGMT90018_55190.

[Further reactions]
* Propanoyl-CoA <=> Propenoyl-CoA. Electron-transferring flavoprotein + Propanoyl-CoA <=> Reduced electron-transferring flavoprotein + Propenoyl-CoA (R04432, EC 1.3.8.1). Catalysed by butyryl-CoA dehydrogenase: bcd2 (IWGMT90018_45970).
* Propanoyl-CoA <=> Propenoyl-CoA. Propanoyl-CoA + Oxygen <=> Propenoyl-CoA + Hydrogen peroxide (R12356, EC 1.3.3.6). Catalysed by acyl-CoA oxidase: IWGMT90018_21810.
* Propenoyl-CoA <=> 3-Hydroxypropionyl-CoA. 3-Hydroxypropionyl-CoA <=> Propenoyl-CoA + H2O (R03045, EC 4.2.1.17). Catalysed by enoyl-CoA hydratase: echA8 (IWGMT90018_50640), IWGMT90018_47620, echA12 (IWGMT90018_34990), echA17 (IWGMT90018_17810); 3-hydroxyacyl-CoA dehydrogenase / enoyl-CoA hydratase / 3-hydroxybutyryl-CoA epimerase: fadB (IWGMT90018_53630).
* 3-Oxopropanoate => Acetyl-CoA. 3-Oxopropanoate + CoA + NAD+ <=> Acetyl-CoA + CO2 + NADH + H+ (R00705, EC 1.2.1.18, 1.2.1.27). Catalysed by malonate-semialdehyde dehydrogenase (acetylating) / methylmalonate-semialdehyde dehydrogenase: mmsA (IWGMT90018_10750).
* 3-Oxopropanoate => Acetyl-CoA. 3-Oxopropanoate + CoA + NADP+ <=> Acetyl-CoA + CO2 + NADPH + H+ (R00706, EC 1.2.1.18). Catalysed by malonate-semialdehyde dehydrogenase (acetylating) / methylmalonate-semialdehyde dehydrogenase: mmsA.
* 2-Methylcitrate => (Z)-But-2-ene-1,2,3-tricarboxylate. 2-Methylcitrate <=> (Z)-But-2-ene-1,2,3-tricarboxylate + H2O (R04424, EC 4.2.1.79). Catalysed by 2-methylcitrate dehydratase: IWGMT90018_49650.
* (2S,3R)-3-Hydroxybutane-1,2,3-tricarboxylate <=> Succinate. (2S,3R)-3-Hydroxybutane-1,2,3-tricarboxylate <=> Pyruvate + Succinate (R00409, EC 4.1.3.30). Catalysed by methylisocitrate lyase: IWGMT90018_49630.
* Propanoyl-CoA <=> Propionyladenylate. Propionyladenylate + CoA <=> AMP + Propanoyl-CoA (R00926, EC 6.2.1.1). Catalysed by acetyl-CoA synthetase: acsA (IWGMT90018_58700).
* Propionyladenylate <=> Propanoate. ATP + Propanoate <=> Diphosphate + Propionyladenylate (R01354, EC 6.2.1.1). Catalysed by acetyl-CoA synthetase: acsA.
* Propanoyl phosphate <=> Propanoyl-CoA. Propanoyl-CoA + Orthophosphate <=> Propanoyl phosphate + CoA (R00921, EC 2.3.1.8). Catalysed by phosphate acetyltransferase: pta (IWGMT90018_07120).
* Enzyme N6-(dihydrolipoyl)lysine => Enzyme N6-(lipoyl)lysine. Enzyme N6-(dihydrolipoyl)lysine + NAD+ <=> Enzyme N6-(lipoyl)lysine + NADH + H+ (R07618, EC 1.8.1.4). Catalysed by dihydrolipoyl dehydrogenase: lpdC (IWGMT90018_07890).
* Propanoate <=> Propanoyl phosphate. ATP + Propanoate <=> ADP + Propanoyl phosphate (R01353, EC 2.7.2.1). Catalysed by acetate kinase: ackA (IWGMT90018_07130).
* beta-Alanine <=> 3-Oxopropanoate. beta-Alanine + 2-Oxoglutarate <=> 3-Oxopropanoate + L-Glutamate (R00908, EC 2.6.1.19). Catalysed by 4-aminobutyrate aminotransferase / (S)-3-amino-2-methylpropionate transaminase / 5-aminovalerate transaminase: gabT (IWGMT90018_36690).
* Acetyl-CoA => Malonyl-CoA. ATP + Acetyl-CoA + HCO3- <=> ADP + Orthophosphate + Malonyl-CoA (R00742, EC 6.4.1.2). Catalysed by acetyl-CoA/propionyl-CoA/long-chain acyl-CoA carboxylase, biotin carboxylase, biotin carboxyl carrier protein: IWGMT90018_12890; acetyl-CoA/propionyl-CoA carboxylase carboxyl transferase subunit: accD6.
* (S)-Methylmalonate semialdehyde => Propanoyl-CoA. (S)-Methylmalonate semialdehyde + CoA + NAD+ <=> Propanoyl-CoA + CO2 + NADH + H+ (R00935, EC 1.2.1.27). Catalysed by malonate-semialdehyde dehydrogenase (acetylating) / methylmalonate-semialdehyde dehydrogenase: mmsA.
* Succinate <=> Succinyl-CoA. ATP + Succinate + CoA <=> ADP + Orthophosphate + Succinyl-CoA (R00405, EC 6.2.1.5). Catalysed by succinyl-CoA synthetase alpha subunit: sucD (IWGMT90018_52470); succinyl-CoA synthetase beta subunit: sucC (IWGMT90018_52480).

[Compounds on the reference map, across all species]
Acetyl-CoA; Succinate; Thiamin diphosphate; Malonyl-CoA; Succinyl-CoA; beta-Alanine; Propanoyl-CoA; 2-Oxobutanoate; Glycerone phosphate; Propanoate; (S)-Lactate; 3-Oxopropanoate; (S)-Lactaldehyde; Propanal; Acrylic acid; Methylglyoxal; Propane-1,2-diol; (S)-Methylmalonyl-CoA; Propynoate; Lactoyl-CoA; Propenoyl-CoA; 3-Hydroxypropanoate; (R)-Methylmalonyl-CoA; Methylmalonate; 2-Methylcitrate; beta-Alanyl-CoA; Propanoyl phosphate; (Z)-But-2-ene-1,2,3-tricarboxylate; (2S,3R)-3-Hydroxybutane-1,2,3-tricarboxylate; Hydroxyacetone; 3-Hydroxypropionyl-CoA; Propane-1-ol; Propionyladenylate; 2-Hydroxybutanoic acid; 3-Oxopropionyl-CoA; (S)-Methylmalonate semialdehyde; Enzyme N6-(lipoyl)lysine; Enzyme N6-(dihydrolipoyl)lysine; 2-(alpha-Hydroxypropyl)thiamine diphosphate; Enzyme N6-(S-propyldihydrolipoyl)lysine; 2-Methyl-trans-aconitate

[Modules complete in this genome]
* Propanoyl-CoA metabolism, propanoyl-CoA => succinyl-CoA (M00741)
* Methylcitrate cycle (M00982)

[Related pathways]
* Glycolysis / Gluconeogenesis; Citrate cycle (TCA cycle); Glycine, serine and threonine metabolism; Cysteine and methionine metabolism; Valine, leucine and isoleucine degradation; beta-Alanine metabolism; Pyruvate metabolism; C5-Branched dibasic acid metabolism; Pantothenate and CoA biosynthesis
